753.27 (emmamglass/Bacterial_Pathogens_GENRE_Database): Aminobenzoate degradation
Organism: Pasteurella canis
6 reactions and 6 genes.
The model file names no subsystems; reactions are grouped by the subsystem or pathway that their identifiers have in BiGG, VMH, KEGG or MetaCyc, so a group may be only a fragment of its pathway.
The model names genes by KEGG entries, such as pmu:PM0700. These are probably homologs, not this organism's own genes.

1. 4-Hydroxybenzoate Carboxy-Lyase (Phenol-Forming), EC 4.1.1.61
   4-Hydroxybenzoate + H+ -> Phenol + CO2  (cytosol)
   Genes: pmu:PM0700

2. vanillin:NAD oxidoreductase, EC 1.2.1.67
   Vanillin + H2O + NAD <-> Vanillate + NADH + 2 H+  (cytosol)
   Genes: pstg:E8M01_18255 or phr:C6569_00880

3. Benzoyl phosphate phosphohydrolase, EC 3.6.1.7
   Benzoyl phosphate + H2O -> Benzoate + Phosphate + H+  (cytosol)
   Genes: pmul:DR93_1171

4. anthranilyl-CoA,NADH:oxygen oxidoreductase (de-aromatizing), EC 1.14.13.40
   Anthranilyl-CoA + 2 NADPH + O2 + 2 H+ -> 2-Amino-5-oxo-cyclohex-1-enecarboxy-CoA + H2O + 2 NADP  (cytosol)
   Genes: pfn:HZ99_07200

5. anthranilyl-CoA,NADH:oxygen oxidoreductase (de-aromatizing), EC 1.14.13.40
   2 NADH + O2 + 2 H+ + Anthranilyl-CoA -> 2-Amino-5-oxo-cyclohex-1-enecarboxy-CoA + H2O + 2 NAD  (cytosol)
   Genes: pfn:HZ99_07200

6. Acylamide aminohydrolase, EC 3.5.1.4
   Benzamide + H2O -> NH3 + Benzoate  (cytosol)
   Genes: lagg:B0E33_10030

Genes: pmu:PM0700, pstg:E8M01_18255, phr:C6569_00880, pmul:DR93_1171, pfn:HZ99_07200, lagg:B0E33_10030